Organism: Zea mays
Source: MapMan bin assignment (MapMan store resource 537)

Biosynthesis (22):
LOC103654388 LOC100286174 LOC103641257 LOC100216582 LOC100216739 LOC103633466 LOC100501994 LOC103629938 LOC100276406 LOC542057 LOC100501754 LOC100193757 LOC103637736 LOC103654389 LOC100192765 LOC103643347 LOC103638409 LOC103643584 LOC100192112 LOC100383550 LOC103638767 LOC100501463

Modification and degradation (9):
LOC100192464 LOC100279398 LOC100280295 LOC103644285 LOC103638326 LOC100272604 LOC100191416 LOC103647149 LOC103628997

MapMan bin: Cell wall organisation > hemicellulose > heteromannan
Identifier: 21.2.3
Parent bin: Cell wall organisation > hemicellulose
Child terms with annotated genes: Cell wall organisation > hemicellulose > heteromannan > biosynthesis (22); Cell wall organisation > hemicellulose > heteromannan > modification and degradation (9)
